Thiamine diphosphate biosynthesis in Pseudooceanicola batsensis HTCC2597

Class: Cofactor biosynthesis. Proteins placed by automatic annotation (unreviewed entries).

Sub-pathway: 4-methyl-5-(2-phosphoethyl)-thiazole from 5-(2-hydroxyethyl)-4-methylthiazole
Step 1 of 1: hydroxyethylthiazole kinase (EC 2.7.1.50). Genes: thiM (OB2597_18017, A3U007)
  5-(2-hydroxyethyl)-4-methylthiazole + ATP = 4-methyl-5-(2-phosphooxyethyl)-thiazole + ADP + H(+) [RHEA:24212]

Sub-pathway: thiamine phosphate from 4-amino-2-methyl-5-diphosphomethylpyrimidine and 4-methyl-5-(2-phosphoethyl)-thiazole
Step 1 of 1: thiamine phosphate synthase (EC 2.5.1.3). Genes: thiE (OB2597_18022, A3U008)
  4-methyl-5-(2-phosphooxyethyl)-thiazole + 4-amino-2-methyl-5-(diphosphooxymethyl)pyrimidine + H(+) = thiamine phosphate + diphosphate [RHEA:22328]
  2-(2-carboxy-4-methylthiazol-5-yl)ethyl phosphate + 4-amino-2-methyl-5-(diphosphooxymethyl)pyrimidine + 2 H(+) = thiamine phosphate + CO2 + diphosphate [RHEA:47848]
  2-[(2R,5Z)-2-carboxy-4-methylthiazol-5(2H)-ylidene]ethyl phosphate + 4-amino-2-methyl-5-(diphosphooxymethyl)pyrimidine + 2 H(+) = thiamine phosphate + CO2 + diphosphate [RHEA:47844]

Not placed at a step:
Member: phosphomethylpyrimidine synthase (EC 4.1.99.17). Genes: thiC (OB2597_18012, A3U006)
  5-amino-1-(5-phospho-beta-D-ribosyl)imidazole + S-adenosyl-L-methionine = 4-amino-2-methyl-5-(phosphooxymethyl)pyrimidine + CO + 5'-deoxyadenosine + formate + L-methionine + 3 H(+) [RHEA:24840]
Member: thiazole synthase (EC 2.8.1.10). Genes: thiG (OB2597_02752, A3TXE4)
  [ThiS sulfur-carrier protein]-C-terminal-Gly-aminoethanethioate + 2-iminoacetate + 1-deoxy-D-xylulose 5-phosphate = [ThiS sulfur-carrier protein]-C-terminal Gly-Gly + 2-[(2R,5Z)-2-carboxy-4-methylthiazol-5(2H)-ylidene]ethyl phosphate + 2 H2O + H(+) [RHEA:26297]
Other members. Genes: OB2597_02767 (A3TXE7), OB2597_18027 (A3U009)
